L-threonine degradation via oxydo-reductase pathway in Zemynaea arenosa

Class: Amino-acid degradation. Proteins placed by automatic annotation (unreviewed entries).

Sub-pathway: glycine from L-threonine
Step 2 of 2: glycine C-acetyltransferase (EC 2.3.1.29). Genes: kbl (E4L96_00990, A0A4Y9SWB4)
  glycine + acetyl-CoA = (2S)-2-amino-3-oxobutanoate + CoA [RHEA:20736]
